One subsystem of AGORA2 Clostridioides difficile ERR1204032, a genome-scale metabolic model of Clostridioides difficile ERR1204032, version 2.01: 7 reactions and 7 genes.

1. N-acetylglutamate synthase, EC 2.3.1.1
   Acetyl-CoA + L-glutamate => N-acetyl-L-glutamate(2-) + Coenzyme A + proton  (cytosol)
   Genes: ERR1204032.contigs.RAST.CDS.702

2. Acetylornithine deacetylase, reversible, EC 3.5.1.14, 3.5.1.16
   N(2)-acetyl-L-ornithine + Water <=> Acetate + Ornithine  (cytosol)
   Genes: ERR1204032.contigs.RAST.CDS.995 or ERR1204032.contigs.RAST.CDS.129 or ERR1204032.contigs.RAST.CDS.653

3. ornithine carbamoyltransferase, EC 2.1.3.3
   Carbamoyl phosphate + Ornithine <=> L-citrulline + proton + hydrogenphosphate  (cytosol)
   Genes: ERR1204032.contigs.RAST.CDS.705

4. Ornithine Decarboxylase, EC 4.1.1.17
   proton + Ornithine => Carbon dioxide + Putrescine  (cytosol)

5. Spermidine Synthase, EC 2.5.1.16
   S-Adenosylmethioninamine + Putrescine => 5-Methylthioadenosine + proton + Spermidine  (cytosol)
   Genes: ERR1204032.contigs.RAST.CDS.2782

6. N-acetyl-g-glutamyl-phosphate reductase, EC 1.2.1.38
   2-acetamido-5-oxopentanoate + Nicotinamide adenine dinucleotide phosphate + hydrogenphosphate <=> N-acetyl-L-gamma-glutamyl phosphate(3-) + proton + Nicotinamide adenine dinucleotide phosphate - reduced  (cytosol)
   Genes: ERR1204032.contigs.RAST.CDS.701

7. L-Glutamate 5-Semialdehyde Dehydratase (Spontaneous)
   L-Glutamate 5-semialdehyde => 1-Pyrroline-5-carboxylate + Water + proton  (cytosol)

Subsystem: Urea cycle